4-amino-4-deoxy-beta-L-arabinose-lipid A biosynthesis in Sodalis praecaptivus

Class: Lipopolysaccharide metabolism. Proteins placed by automatic annotation (unreviewed entries).

Other members. Genes: arnT1 (Sant_1034, W0HVD2), arnT2 (Sant_3567, W0HXR4)
